# Solute transport > carrier-mediated transport > APC superfamily > AAAP family > proline transporter (ProT)

Organism: Oryza sativa Japonica Group
Source: MapMan bin assignment (MapMan store resource 541)

Genes assigned to this bin (3):
- LOC4324989 (proline transporter 1)
- LOC4333560 (proline transporter 1-like)
- LOC4342166 (probable proline transporter 2)

Identifier: 24.2.3.4.3
Parent bin: Solute transport > carrier-mediated transport > APC superfamily > AAAP family
